Organism: Gallus gallus

Inferred computationally, by protein orthology, from the curated human pathway; names of forms and residue numbers follow that pathway's proteins.

Steps, following the curated links (steps without a link are placed after those that make their inputs):

(1) 2 acetyl-CoA => acetoacetyl-CoA + CoA
Reaction: 2 Ac-CoA → ACA-CoA + H2O + CoA-SH
Location: cytosol
Enzyme or catalyst: ACAT2 tetramer, acetyl-CoA C-acetyltransferase activity (EC 2.3.1.9)
Where:
  Ac-CoA = acetyl-CoA(4-)
  ACA-CoA = acetoacetyl-CoA(4-)
  CoA-SH = coenzyme A(4-)
  ACAT2 tetramer = complex of 4 ACAT2
References, PMID: 7911016, 9380443
Follows, from another pathway: ACLY tetramer transforms CIT to Ac-CoA
Next: step 2

(2) HMGCS1 condenses Ac-CoA and ACA-CoA to form bHMG-CoA
Reaction: ACA-CoA + Ac-CoA + H2O → H+ + CoA-SH + HMG-CoA
Location: cytosol
Enzyme or catalyst: HMGCS1, hydroxymethylglutaryl-CoA synthase activity (EC 2.3.3.10)
Where:
  HMG-CoA = (3S)-3-hydroxy-3-methylglutaryl-CoA(5-)
References, PMID: 7913309
Next: step 3

(3) HMGCR dimer reduces bHMG-CoA to MVA
Reaction: 2 NADPH + 2 H+ + HMG-CoA → MVA + CoA-SH + 2 NADP+
Location: cytosol
Enzyme or catalyst: HMGCR dimer [endoplasmic reticulum membrane], hydroxymethylglutaryl-CoA reductase (NADPH) activity (EC 1.1.1.34)
Where:
  MVA = (R)-mevalonate
  HMGCR dimer = complex of 2 HMGCR-1
References, PMID: 1967820, 10698924
Next: step 4

(4) Mevalonate is phosphorylated to mevalonate-5-phosphate
Reaction: MVA + ATP → ADP + H+ + MVA5P
Location: cytosol
Enzyme or catalyst: MVK dimer, mevalonate kinase activity (EC 2.7.1.36)
Where:
  MVA5P = (R)-5-phosphonatomevalonate(3-)
  MVK dimer = complex of 2 MVK
References, PMID: 1377680, 11111075, 14730012
Next: step 5

(5) Mevalonate-5-phosphate is further phosphorylated
Reaction: ATP + MVA5P → ADP + MVA5PP
Location: cytosol
Enzyme or catalyst: PMVK, phosphomevalonate kinase activity (EC 2.7.4.2)
Where:
  MVA5PP = (R)-5-diphosphonatomevalonate(4-)
References, PMID: 14729858, 16519518
Next: step 6

(6) MVD decarboxylates MVA5PP to IPPP
Reaction: ATP + MVA5PP → ADP + IPPP + Pi
Location: cytosol
Enzyme or catalyst: MVD dimer, diphosphomevalonate decarboxylase activity (EC 4.1.1.33)
Where:
  IPPP = isopentenyl diphosphate(3-)
  MVD dimer = complex of 2 MVD
References, PMID: 8626466
Next: step 8, step 9, step 7, step 10, step 11
Leads on, in another pathway, to: DHDDS:NUS1 elongates E,E-FPP with (n)IPPP to form pPPP

(7) isopentenyl diphosphate => dimethylallyl diphosphate
Reaction: IPPP → DMAPP
Location: cytosol
Enzyme or catalyst: IDI1 or 2, isopentenyl-diphosphate delta-isomerase activity (EC 5.3.3.2)
Where:
  DMAPP = prenyl diphosphate(3-)
  IDI1 or 2 = complex of IDI2, Mg2+
References, PMID: 8806705
Next: step 8, step 9

(8) GGPS1 hexamer transfers IPPP to DMAPP
Reaction: IPPP + DMAPP → GPP + PPi
Location: cytosol
Enzyme or catalyst: holo-GGPS1 hexamer, dimethylallyltranstransferase activity (EC 2.5.1.1)
Where:
  GPP = geranyl diphosphate(3-)
  holo-GGPS1 hexamer = complex of 6 GGPS1:3Mg2+
  GGPS1:3Mg2+ = complex of GGPS1, 3 Mg2+
References, PMID: 16684881, 33246356, 9741684, 10026212
Next: step 10, step 11

(9) FDPS dimer transfers IPPP to DMAPP
Reaction: IPPP + DMAPP → GPP + PPi
Location: cytosol
Enzyme or catalyst: holo-FDPS dimer, dimethylallyltranstransferase activity (EC 2.5.1.1)
Where:
  holo-FDPS dimer = complex of 2 FDPS:3Mg2+
  FDPS:3Mg2+ = complex of 3 Mg2+, FDPS
References, PMID: 16684881, 33246356, 9741684, 10026212
Next: step 10, step 11

(10) FDPS dimer transfers IPPP to GPP
Reaction: GPP + IPPP → PPi + FAPP
Location: cytosol
Enzyme or catalyst: holo-FDPS dimer, (2E,6E)-farnesyl diphosphate synthase activity (EC 2.5.1.10)
Where:
  FAPP = 2-trans,6-trans-farnesyl diphosphate(3-)
References, PMID: 16684881, 9741684, 10026212
Next: step 12

(11) GGPS1 hexamer transfers IPPP to GPP
Reaction: GPP + IPPP → PPi + FAPP
Location: cytosol
Enzyme or catalyst: holo-GGPS1 hexamer, (2E,6E)-farnesyl diphosphate synthase activity (EC 2.5.1.10)
References, PMID: 16684881, 9741684, 10026212
Next: step 12

(12) Two FAPP molecules dimerize to form presqualene diphosphate
Reaction: 2 FAPP → PSDP + PPi
Location: cytosol
Enzyme or catalyst: FDFT:Mg2+ [endoplasmic reticulum membrane], squalene synthase [NAD(P)H] activity (EC 2.5.1.21)
Where:
  PSDP = presqualene diphosphate(3-)
  FDFT:Mg2+ = complex of Mg2+, FDFT1
References, PMID: 10896663
Next: step 13

(13) Reduction of presqualene diphosphate to form squalene
Reaction: PSDP + NADPH + H+ → PPi + NADP+ + SQNE
Location: cytosol
Enzyme or catalyst: FDFT:Mg2+ [endoplasmic reticulum membrane], squalene synthase [NAD(P)H] activity (EC 2.5.1.21)
Where:
  SQNE = squalene
References, PMID: 10896663
Next: step 14

(14) Squalene is oxidized to its epoxide
Reaction: NADPH + H+ + O2 + SQNE → H2O + SQOX + NADP+
Location: cytosol
Enzyme or catalyst: SQLE:FAD [endoplasmic reticulum membrane], squalene monooxygenase activity (EC 1.14.14.17)
Where:
  SQOX = (S)-2,3-epoxysqualene
  SQLE:FAD = complex of SQLE, FAD(3-)
References, PMID: 10666321
Next: step 15

(15) (S)-2,3-epoxysqualene => lanosterol
Reaction: SQOX [cytosol] → LAN [endoplasmic reticulum membrane]
Enzyme or catalyst: LSS [endoplasmic reticulum membrane], lanosterol synthase activity (EC 5.4.99.7)
Where:
  LAN = lanosterol
References, PMID: 5918048, 14766201, 8593458
Leads on, in another pathway, to: DHCR24 reduces LAN to 24,25-dhLAN; CYP51A1 demethylates LAN

(16) holo-FDPS dimer binds NBPs
Reaction: NBPs + holo-FDPS dimer → holo-FDPS dimer:NBPs
Location: cytosol
Where:
  NBPs = any of alendronate, ibandronic acid, pamidronic acid, risedronate, zoledronic acid, minodronic acid
  alendronate = alendronate [Guide to Pharmacology:3141]
  ibandronic acid = ibandronic acid [Guide to Pharmacology:3059]
  pamidronic acid = pamidronic acid [Guide to Pharmacology:7259]
  risedronate = risedronate [Guide to Pharmacology:3176]
  zoledronic acid = zoledronic acid [Guide to Pharmacology:3177]
  minodronic acid = minodronic acid [Guide to Pharmacology:3164]
  holo-FDPS dimer:NBPs = complex of NBPs, holo-FDPS dimer
References, PMID: 11160603, 18937434, 10620343, 30650219, 20394422, 18327899, 21420384

(17) HMGCR dimer binds statins
Reaction: HMGCR dimer [endoplasmic reticulum membrane] + statins [cytosol] → HMGCR dimer:statins [endoplasmic reticulum membrane]
Where:
  statins = any of pravastatin, fluvastatin, lovastatin, ATV, simvastatin, cerivastatin, rosuvastatin, pitavastatin, meglutol
  pravastatin = pravastatin [Guide to Pharmacology:2953]
  fluvastatin = fluvastatin [Guide to Pharmacology:2951]
  lovastatin = lovastatin [Guide to Pharmacology:2739]
  ATV = atorvastatin [Guide to Pharmacology:2949]
  simvastatin = simvastatin [Guide to Pharmacology:2955]
  cerivastatin = cerivastatin [Guide to Pharmacology:2950]
  rosuvastatin = rosuvastatin [Guide to Pharmacology:2954]
  pitavastatin = pitavastatin [Guide to Pharmacology:3035]
  meglutol = meglutol [Guide to Pharmacology:2960]
  HMGCR dimer:statins = complex of HMGCR dimer, statins
References, PMID: 16128575, 12486413, 32859023, 11349148
Follows, from another pathway: SLCO1B1,1B3,2B1-3 transport ATV from extracelluar region to cytosol

Members (12): ACAT2, FDFT1, FDPS, GGPS1, HMGCR, HMGCS1, IDI2, LSS, MVD, MVK, PMVK, SQLE

These steps make up the pathway: Lanosterol biosynthesis
Reactome R-GGA-9969896; GO: cholesterol biosynthetic process (GO:0006695)

Parent pathway: Cholesterol biosynthesis

References, PMID: 24211592, 26114596, 11792727